Protein pupylation in Kitasatospora kifunensis

Class: Protein modification. Proteins placed by automatic annotation (unreviewed entries).

Other members. Genes: pafA (FHR34_001357, A0A7W7VU74)
